MapMan bin: glycolysis > cytosolic branch > aldolase
Species: Eucalyptus grandis
Database: MapMan bin assignment (MapMan 3, Phytozome 201)
Identifier: 4.1.10
Parent bin: glycolysis > cytosolic branch

Genes assigned to this bin (1):
- LOC104434011 (fructose-bisphosphate aldolase 6, cytosolic)
